9544 (GEMsforTrophicLevels): Transport reactions (part 9 of 18)
Organism: Macaca mulatta
4028 reactions and 582 genes.

- H2O [cytosol] ⇌ H2O [extracellular]. HMR_4885, encoded by AQP7 or AQP3 or AQP8 or SLC5A1 or AQP4 or AQP6 or AQP10 or AQP2 or AQP5. PMID 3888072, 4684694.
- O2 [cytosol] ⇌ O2 [extracellular]. HMR_4896, no gene assigned.
- 3 Na+ [extracellular] + Pi [extracellular] → 3 Na+ [cytosol] + Pi [cytosol]. HMR_4910, encoded by SLC17A4 or SLC17A1 or SLC17A3 or SLC17A2 or SLC34A1 or SLC34A2. PMID 12750889, 12759754, 12806205, 12811560.
- 3 Na+ [extracellular] + 2 Pi [extracellular] → 3 Na+ [cytosol] + 2 Pi [cytosol]. HMR_4911, encoded by SLC20A1 or SLC20A2.
- 2 Na+ [extracellular] + Pi [extracellular] → 2 Na+ [cytosol] + Pi [cytosol]. HMR_4912, encoded by SLC20A1 or SLC20A2 or SLC34A3.
- CO2 [cytosol] ⇌ CO2 [extracellular]. HMR_4919, no gene assigned. PMID 3888072, 911815.
- 3 Na+ [extracellular] + succinate [extracellular] → 3 Na+ [cytosol] + succinate [cytosol]. HMR_4938, encoded by SLC13A3. PMID 12739168, 12915942.
- 2 Na+ [extracellular] + succinate [extracellular] → 2 Na+ [cytosol] + succinate [cytosol]. HMR_4939, encoded by SLC13A2.
- UTP [cytosol] ⇌ UTP [extracellular]. HMR_4947, no gene assigned. PMID 179827, 9305892.
- acetaldehyde [cytosol] ⇌ acetaldehyde [extracellular]. HMR_4948, no gene assigned.
- urea [cytosol] ⇌ urea [extracellular]. HMR_4949, encoded by SLC14A2 or SLC14A1 or AQP9. PMID 10505683, 10747366, 11546670, 12571750, 12856182, 8514890, 9124577.
- H2O [cytosol] + urea [cytosol] ⇌ H2O [extracellular] + urea [extracellular]. HMR_8861, encoded by SLC14A2 or SLC14A1.
- nicotinamide [cytosol] ⇌ nicotinamide [extracellular]. HMR_4969, no gene assigned. PMID 17928533.
- thymine [cytosol] ⇌ thymine [extracellular]. HMR_4980, encoded by SLC29A2. PMID 12838422, 168203, 3728675, 8438778, 12006583, 14747464, 16595656, 17187757, 17279066, 6778226, 7479738, 7419607, 1260500.
- guanine [cytosol] ⇌ guanine [extracellular]. HMR_4985, encoded by SLC29A2. PMID 12838422, 168203, 3728675, 8438778, 12006583, 14747464, 16595656, 17187757, 17279066, 6778226, 7479738, 7419607, 1260500.
- H2S [cytosol] ⇌ H2S [extracellular]. HMR_4990, no gene assigned.
- pyridoxine [cytosol] ⇌ pyridoxine [extracellular]. HMR_4993, no gene assigned. PMID 14977409.
- spermidine [cytosol] ⇌ spermidine [extracellular]. HMR_4994, encoded by SLC22A1. PMID 1526979.
- glucosamine [extracellular] → glucosamine [cytosol]. HMR_4996, encoded by SLC2A1 or SLC2A2 or SLC2A4. PMID 12750891.
- ethanol [cytosol] ⇌ ethanol [extracellular]. HMR_5000, no gene assigned.
- ribitol [cytosol] ⇌ ribitol [extracellular]. HMR_5002, no gene assigned. PMID 15234337.
- bilirubin [extracellular] + Na+ [extracellular] → bilirubin [cytosol] + Na+ [cytosol]. HMR_5005, encoded by CP. PMID 11023036, 1554704, 18021224, 4553030, 8725559.
- NO [cytosol] ⇌ NO [extracellular]. HMR_5009, no gene assigned.
- pyridoxamine [cytosol] ⇌ pyridoxamine [extracellular]. HMR_5010, no gene assigned. PMID 14977409.
- methylglyoxal [cytosol] ⇌ methylglyoxal [extracellular]. HMR_5011, no gene assigned.
- D-3-amino-isobutanoate [cytosol] → D-3-amino-isobutanoate [extracellular]. HMR_5020, no gene assigned.
- NH4+ [cytosol] ⇌ NH4+ [extracellular]. HMR_5023, encoded by RHAG.
- albumin [cytosol] ⇌ albumin [extracellular]. HMR_5198, no gene assigned. PMID 15843442, 2396980, 3578517, 9160046.
- albumin [extracellular] → albumin [lysosome]. HMR_5197, no gene assigned. PMID 15843442, 2396980, 3578517, 9160046.
- antichymotrypsin [cytosol] ⇌ antichymotrypsin [extracellular]. HMR_5200, no gene assigned.
- antichymotrypsin [extracellular] → antichymotrypsin [lysosome]. HMR_5199, no gene assigned.
- antitrypsin [cytosol] ⇌ antitrypsin [extracellular]. HMR_5202, no gene assigned. PMID 12023832, 15843442, 2396980, 3578517, 7544533, 9160046.
- antitrypsin [extracellular] → antitrypsin [lysosome]. HMR_5201, no gene assigned. PMID 12023832, 15843442, 2396980, 3578517, 7544533, 9160046.
- apoA1 [cytosol] ⇌ apoA1 [extracellular]. HMR_5206, no gene assigned. PMID 15976321, 16680030.
- apoA1 [extracellular] → apoA1 [lysosome]. HMR_5204, no gene assigned. PMID 12006608.
- fibrinogen [cytosol] ⇌ fibrinogen [extracellular]. HMR_5213, no gene assigned. PMID 10766195, 11460506, 18676163, 2695254.
- fibrinogen [extracellular] → fibrinogen [lysosome]. HMR_5212, no gene assigned. PMID 10766195, 11460506, 18676163, 2695254.
- haptoglobin [cytosol] ⇌ haptoglobin [extracellular]. HMR_5215, no gene assigned.
- haptoglobin [extracellular] → haptoglobin [lysosome]. HMR_5214, no gene assigned.
- plasminogen [cytosol] ⇌ plasminogen [extracellular]. HMR_5216, no gene assigned.
- plasminogen [extracellular] → plasminogen [lysosome]. HMR_5217, no gene assigned.
- prothrombin [cytosol] ⇌ prothrombin [extracellular]. HMR_5219, no gene assigned.
- prothrombin [extracellular] → prothrombin [lysosome]. HMR_5218, no gene assigned.
- [apotransferin] [cytosol] ⇌ [apotransferin] [extracellular]. HMR_5221, no gene assigned.
- [apotransferin] [extracellular] → [apotransferin] [lysosome]. HMR_5220, no gene assigned.
- LPL [cytosol] ⇌ LPL [extracellular]. HMR_5231, no gene assigned.
- HDL remnant [extracellular] → HDL remnant [lysosome]. HMR_5232, no gene assigned.
- HDL [endoplasmic reticulum] → HDL [extracellular]. HMR_5236, no gene assigned.
- LDL remnant [extracellular] → LDL remnant [lysosome]. HMR_5237, no gene assigned.
- LDL [endoplasmic reticulum] → LDL [extracellular]. HMR_5240, no gene assigned.
- chylomicron remnant [extracellular] → chylomicron remnant [lysosome]. HMR_5246, encoded by LDLR.
- ATP [cytosol] + H2O [cytosol] + K+ [extracellular] + Na+ [cytosol] → ADP [cytosol] + H+ [cytosol] + K+ [cytosol] + Na+ [extracellular] + Pi [cytosol]. HMR_5295 (EC 3.6.3.9), encoded by (ATP1B4 and ATP1A1) or (ATP1B4 and ATP1A3) or (ATP1A3 and ATP1B1) or (ATP1A3 and ATP1B2) or (ATP1A3 and ATP1B3) or (ATP1B4 and ENSMMUG00000017833) or (ENSMMUG00000017833 and ATP1B1) or (ENSMMUG00000017833 and ATP1B2) or (ENSMMUG00000017833 and ATP1B3) or (ATP1A1 and ATP1B1) or (ATP1A1 and ATP1B2) or (ATP1A1 and ATP1B3) or ATP1B4 or ATP1B1 or ATP1B2 or ATP1B3. PMID 2835623, 6258180.
- methanol [cytosol] ⇌ methanol [extracellular]. HMR_5296, no gene assigned.
- ATP [cytosol] ⇌ ATP [extracellular]. HMR_5303, no gene assigned. PMID 10913128, 11147574, 11557556, 12269403, 14613890, 15210701, 15958381, 17124168, 179827, 18697206, 3031070, 3244197, 9305892.
- H+ [extracellular] + Pi [extracellular] → H+ [cytosol] + Pi [cytosol]. HMR_5413, encoded by SLC20A1 or SLC20A2.
- ATP [cytosol] + H2O [cytosol] + 2 K+ [extracellular] + 3 Na+ [cytosol] → ADP [cytosol] + H+ [cytosol] + 2 K+ [cytosol] + 3 Na+ [extracellular] + Pi [cytosol]. HMR_5429, encoded by (ATP1B4 and ATP1A1) or (ATP1B4 and ATP1A3) or (ATP1A3 and ATP1B1) or (ATP1A3 and ATP1B2) or (ATP1A3 and ATP1B3) or (ATP1B4 and ENSMMUG00000017833) or (ENSMMUG00000017833 and ATP1B1) or (ENSMMUG00000017833 and ATP1B2) or (ENSMMUG00000017833 and ATP1B3) or (ATP1A1 and ATP1B1) or (ATP1A1 and ATP1B2) or (ATP1A1 and ATP1B3) or ATP1B4 or ATP1B1 or ATP1B2 or ATP1B3.
- H+ [cytosol] + Na+ [extracellular] → H+ [extracellular] + Na+ [cytosol]. HMR_5430, encoded by SLC9A3 or SLC9A4 or SLC9A2 or SLC9A9 or SLC9A1 or SLC9A5.
- K+ [cytosol] → K+ [extracellular]. HMR_5433, encoded by (ABCC8 and KCNJ8) or (ABCC9 and KCNJ8) or ABCC9 or ABCC8.
- 2 Na+ [extracellular] + taurolithocholate [extracellular] → 2 Na+ [cytosol] + taurolithocholate [cytosol]. HMR_5435, encoded by SLC10A2 or SLC10A1. PMID 11076396, 11819755, 17404808, 6384004.
- taurolithocholate [cytosol] ⇌ taurolithocholate [peroxisome]. Transprot of Taurolithocholate, Peroxisomal, no gene assigned.
- glycolithocholate [extracellular] + 2 Na+ [extracellular] → glycolithocholate [cytosol] + 2 Na+ [cytosol]. HMR_5436, encoded by SLC10A2 or SLC10A1. PMID 11076396, 11819755, 17404808, 6384004.
- 2 Na+ [extracellular] + tauroursodeoxycholate [extracellular] → 2 Na+ [cytosol] + tauroursodeoxycholate [cytosol]. HMR_5437, encoded by SLC10A2 or SLC10A1. PMID 11076396, 11819755, 17404808, 6384004.
- glycoursodeoxycholate [extracellular] + 2 Na+ [extracellular] → glycoursodeoxycholate [cytosol] + 2 Na+ [cytosol]. HMR_5438, encoded by SLC10A2 or SLC10A1. PMID 11076396, 11819755, 17404808, 6384004.
- bilirubin [extracellular] → bilirubin [cytosol]. HMR_5440, no gene assigned. PMID 12883891, 12856180, 11023036, 1554704, 18021224, 4553030, 793184, 8725559, 8781017, 12739169.
- ATP [cytosol] + glutathionyl-leukotriene C4 [cytosol] + H2O [cytosol] → ADP [cytosol] + glutathionyl-leukotriene C4 [extracellular] + H+ [cytosol] + Pi [cytosol]. HMR_5443, encoded by ABCC5.
- ATP [cytosol] + H2O [cytosol] + S-glutathionyl-2-4-dinitrobenzene [cytosol] → ADP [cytosol] + H+ [cytosol] + Pi [cytosol] + S-glutathionyl-2-4-dinitrobenzene [extracellular]. HMR_5444, encoded by ABCC5.
- ATP [cytosol] + H2O [cytosol] + S-glutathionyl-ethacrynic acid [cytosol] → ADP [cytosol] + H+ [cytosol] + Pi [cytosol] + S-glutathionyl-ethacrynic acid [extracellular]. HMR_5445, encoded by ABCC5.
- citrate [extracellular] + H+ [extracellular] → citrate [cytosol] + H+ [cytosol]. HMR_5993, no gene assigned.
- citrate [extracellular] + Na+ [extracellular] → citrate [cytosol] + Na+ [cytosol]. HMR_5994, encoded by SLC13A5 or SLC13A2.
- citrate [extracellular] + 2 Na+ [extracellular] → citrate [cytosol] + 2 Na+ [cytosol]. HMR_5995, encoded by SLC13A2.
- citrate [extracellular] + 3 Na+ [extracellular] → citrate [cytosol] + 3 Na+ [cytosol]. HMR_5996, encoded by SLC13A3 or SLC7A6. PMID 12739168, 12915942.
- citrate [extracellular] + 4 Na+ [extracellular] → citrate [cytosol] + 4 Na+ [cytosol]. HMR_5997, encoded by SLC13A5. PMID 12915942.
- Na+ [extracellular] + Pi [extracellular] → Na+ [cytosol] + Pi [cytosol]. HMR_6057, encoded by SLC17A1. PMID 12811560.
- prostaglandin F2alpha [extracellular] → prostaglandin F2alpha [cytosol]. HMR_6247, encoded by SLC22A2 or SLC22A3 or SLCO2A1 or SLC22A1. PMID 12883891, 12856180, 11023036, 1554704, 18021224, 4553030, 793184, 8725559, 8781017, 12739169.
- prostaglandin D2 [extracellular] → prostaglandin D2 [cytosol]. HMR_6266, encoded by SLCO2A1. PMID 12883891, 12856180, 11023036, 1554704, 18021224, 4553030, 793184, 8725559, 8781017, 12739169.
- ATP [cytosol] + H2O [cytosol] + lipoic acid [extracellular] + 2 Na+ [extracellular] → ADP [cytosol] + H+ [cytosol] + lipoic acid [cytosol] + 2 Na+ [cytosol] + Pi [cytosol]. HMR_6406, encoded by SLC5A6. PMID 16415531.
- alpha-tocotrienol [cytosol] ⇌ alpha-tocotrienol [extracellular]. HMR_6424, no gene assigned.
- gamma-tocotrienol [extracellular] → gamma-tocotrienol [cytosol]. HMR_6439, no gene assigned.
- gamma-tocotrienol [cytosol] ⇌ gamma-tocotrienol [endoplasmic reticulum]. HMR_6440, no gene assigned.
- gamma-tocopherol [cytosol] ⇌ gamma-tocopherol [extracellular]. HMR_6462, no gene assigned.
- alpha-tocopherol [cytosol] ⇌ alpha-tocopherol [extracellular]. HMR_6474, encoded by NPC1L1 and SCARB1.
- FAD [cytosol] ⇌ FAD [extracellular]. HMR_6512, encoded by PLPP3 or PHPT1 or MTREX or MTMR2 or MTMR1 or TRNT1 or MTMR6 or SGPP1 or PLPP1 or SGPP2. PMID 14977409, 17466261.
- hydrogen-cyanide [cytosol] ⇌ hydrogen-cyanide [extracellular]. HMR_6516, no gene assigned.
- retinol [extracellular] → retinol [cytosol]. HMR_6628, encoded by (STRA6 and RBP4) or (STRA6 and RBP4 and RBP2).
- retinol [cytosol] ⇌ retinol [endoplasmic reticulum]. HMR 6629, no gene assigned.
- benzo[a]pyrene [extracellular] → benzo[a]pyrene [cytosol]. HMR_7109, no gene assigned.
- naphthalene [extracellular] → naphthalene [cytosol]. HMR_7111, no gene assigned.
- aflatoxin B1 [extracellular] → aflatoxin B1 [cytosol]. HMR_7113, no gene assigned.
- trichloroethene [extracellular] → trichloroethene [cytosol]. HMR_7115, no gene assigned.
- bromobenzene [extracellular] → bromobenzene [cytosol]. HMR_7117, no gene assigned.
- 7,12-dimethylbenz[a]anthracene [extracellular] → 7,12-dimethylbenz[a]anthracene [cytosol]. HMR_7119, no gene assigned.
- 4-(n-nitrosomethylamino)-1-(3-pyridyl)-1-butanone [extracellular] → 4-(n-nitrosomethylamino)-1-(3-pyridyl)-1-butanone [cytosol]. HMR_7121, no gene assigned.
- 1-nitronaphthalene [extracellular] → 1-nitronaphthalene [cytosol]. HMR_7123, no gene assigned.
- 1,1-dichloroethylene [extracellular] → 1,1-dichloroethylene [cytosol]. HMR_7125, no gene assigned.
- 1,2-dibromoethane [extracellular] → 1,2-dibromoethane [cytosol]. HMR_7127, no gene assigned.
- heparan sulfate proteoglycan [Golgi apparatus] → heparan sulfate proteoglycan [extracellular]. HMR_7223, no gene assigned.
- heparan sulfate proteoglycan [extracellular] → heparan sulfate proteoglycan [lysosome]. HMR_7224, no gene assigned.
- xylitol [cytosol] ⇌ xylitol [extracellular]. HMR_7253, no gene assigned.
- keratan sulfate I [Golgi apparatus] → keratan sulfate I [extracellular]. HMR_7372, no gene assigned.
- keratan sulfate I [extracellular] → keratan sulfate I [lysosome]. HMR_7374, no gene assigned.
- keratan sulfate II (core 2-linked) [Golgi apparatus] → keratan sulfate II (core 2-linked) [extracellular]. HMR_7453, no gene assigned.
- keratan sulfate II (core 2-linked) [extracellular] → keratan sulfate II (core 2-linked) [lysosome]. HMR_7454, no gene assigned.
- keratan sulfate II (core 4-linked) [Golgi apparatus] → keratan sulfate II (core 4-linked) [extracellular]. HMR_7482, no gene assigned.
- keratan sulfate II (core 4-linked) [extracellular] → keratan sulfate II (core 4-linked) [lysosome]. HMR_7483, no gene assigned.
- chondroitin sulfate A (GalNAc4S-GlcA) proteoglycan [Golgi apparatus] → chondroitin sulfate A (GalNAc4S-GlcA) proteoglycan [extracellular]. HMR_7499, encoded by SLC29A2.
- chondroitin sulfate A (GalNAc4S-GlcA) proteoglycan [extracellular] → chondroitin sulfate A (GalNAc4S-GlcA) proteoglycan [lysosome]. HMR_7500, no gene assigned.
- chondroitin sulfate B - dermatan sulfate (IdoA2S-GalNAc4S) proteoglycan [Golgi apparatus] → chondroitin sulfate B - dermatan sulfate (IdoA2S-GalNAc4S) proteoglycan [extracellular]. HMR_7511, no gene assigned.
- chondroitin sulfate B - dermatan sulfate (IdoA2S-GalNAc4S) proteoglycan [extracellular] → chondroitin sulfate B - dermatan sulfate (IdoA2S-GalNAc4S) proteoglycan [lysosome]. HMR_7512, no gene assigned.
- chondroitin sulfate C (GalNAc6S-GlcA) proteoglycan [Golgi apparatus] → chondroitin sulfate C (GalNAc6S-GlcA) proteoglycan [extracellular]. HMR_7523, no gene assigned.
- chondroitin sulfate C (GalNAc6S-GlcA) proteoglycan [extracellular] → chondroitin sulfate C (GalNAc6S-GlcA) proteoglycan [lysosome]. HMR_7524, no gene assigned.
- chondroitin sulfate D (GlcNAc6S-GlcA2S) proteoglycan [Golgi apparatus] → chondroitin sulfate D (GlcNAc6S-GlcA2S) proteoglycan [extracellular]. HMR_7539, no gene assigned.
- chondroitin sulfate D (GlcNAc6S-GlcA2S) proteoglycan [extracellular] → chondroitin sulfate D (GlcNAc6S-GlcA2S) proteoglycan [lysosome]. HMR_7540, no gene assigned.
- chondroitin sulfate E (GalNAc4,6diS-GlcA) proteoglycan [Golgi apparatus] → chondroitin sulfate E (GalNAc4,6diS-GlcA) proteoglycan [extracellular]. HMR_7555, no gene assigned.
- chondroitin sulfate E (GalNAc4,6diS-GlcA) proteoglycan [extracellular] → chondroitin sulfate E (GalNAc4,6diS-GlcA) proteoglycan [lysosome]. HMR_7556, no gene assigned.
- PA6 [Golgi apparatus] → PA6 [extracellular]. HMR_7579, no gene assigned.
- PA6 [extracellular] → PA6 [lysosome]. HMR_7581, no gene assigned.
- n2m2nmasn [Golgi apparatus] ⇌ n2m2nmasn [extracellular]. HMR_7583, no gene assigned.
- n2m2nmasn [extracellular] → n2m2nmasn [lysosome]. HMR_7584, no gene assigned.
- 2-acetyl-1-alkyl-sn-glycero-3-phosphocholine [cytosol] ⇌ 2-acetyl-1-alkyl-sn-glycero-3-phosphocholine [extracellular]. HMR_7608, no gene assigned.
- 1-organyl-2-lyso-sn-glycero-3-phosphocholine [cytosol] ⇌ 1-organyl-2-lyso-sn-glycero-3-phosphocholine [extracellular]. HMR_7609, no gene assigned.
- 3 5-hydroxy-L-tryptophan [cytosol] + 2 ATP [cytosol] + 2 H2O [cytosol] → 3 5-hydroxy-L-tryptophan [extracellular] + 2 ADP [cytosol] + 2 H+ [cytosol] + 2 Pi [cytosol]. HMR_7634, encoded by SLC18A2 or SLC18A1.
- 3 adrenaline [cytosol] + 2 ATP [cytosol] + 2 H2O [cytosol] → 2 ADP [cytosol] + 3 adrenaline [extracellular] + 2 H+ [cytosol] + 2 Pi [cytosol]. HMR_7635, encoded by SLC18A2 or SLC18A1.
- adrenaline [cytosol] ⇌ adrenaline [extracellular]. HMR_9192, encoded by SLC22A2 or SLC29A4 or SLC22A1.
- apoC-lys [cytosol] ⇌ apoC-lys [extracellular]. HMR_7660, no gene assigned.
- 1-methylnicotinamide [cytosol] + ATP [cytosol] + H2O [cytosol] → 1-methylnicotinamide [extracellular] + ADP [cytosol] + H+ [cytosol] + Pi [cytosol]. HMR_7679, no gene assigned.
- 1-methylnicotinamide [cytosol] ⇌ 1-methylnicotinamide [extracellular]. HMR_9618, encoded by SLC22A2 or SLC22A1.
- cys-gly [extracellular] + 2 H+ [extracellular] → cys-gly [cytosol] + 2 H+ [cytosol]. HMR_7680, encoded by SLC15A2 or SLC15A1.
- PNP [cytosol] ⇌ PNP [extracellular]. HMR_7690, no gene assigned.
- ATP [cytosol] + cAMP [cytosol] + H2O [cytosol] → ADP [cytosol] + cAMP [extracellular] + H+ [cytosol] + Pi [cytosol]. HMR_7691, encoded by ABCC5 or ABCC11 or ABCC4.
- ATP [cytosol] + cGMP [cytosol] + H2O [cytosol] → ADP [cytosol] + cGMP [extracellular] + H+ [cytosol] + Pi [cytosol]. HMR_7692, encoded by ABCC5 or ABCC11 or ABCC4.
- heme [cytosol] ⇌ heme [extracellular]. HMR_7735, encoded by SLC46A1. PMID 17129779.
- NAD+ [cytosol] → NAD+ [extracellular]. HMR_7774, no gene assigned.
- ADP [cytosol] → ADP [extracellular]. HMR_7781, no gene assigned.
- CTP [cytosol] → CTP [extracellular]. HMR_7787, no gene assigned.
- CO [cytosol] ⇌ CO [extracellular]. HMR_7798, no gene assigned.
- ethanolamine [cytosol] ⇌ ethanolamine [extracellular]. HMR_7896, no gene assigned.
- ITP [cytosol] ⇌ ITP [extracellular]. HMR 7898, no gene assigned.
- dITP [cytosol] ⇌ dITP [extracellular]. HMR 7900, no gene assigned.
- hemoglobin [cytosol] ⇌ hemoglobin [extracellular]. HMR_7901, no gene assigned. PMID 12883891, 12856180, 11023036, 1554704, 18021224, 4553030, 793184, 8725559, 8781017, 12739169.
- Na+ [extracellular] + selenate [extracellular] → Na+ [cytosol] + selenate [cytosol]. HMR_7904, encoded by SLC13A1.
- ADP-ribose [cytosol] ⇌ ADP-ribose [extracellular]. HMR_7905, encoded by CD38.
- dihydroneopterin [cytosol] ⇌ dihydroneopterin [extracellular]. HMR 7906, no gene assigned.
- 6beta-hydroxytestosterone [cytosol] ⇌ 6beta-hydroxytestosterone [extracellular]. HMR_7961, no gene assigned.
- ATP [cytosol] + estrone-glucuronide [cytosol] + H2O [cytosol] → ADP [cytosol] + estrone-glucuronide [extracellular] + H+ [cytosol] + Pi [cytosol]. HMR_7964, encoded by ABCC3.
- androsterone-glucuronide [cytosol] + ATP [cytosol] + H2O [cytosol] → ADP [cytosol] + androsterone-glucuronide [extracellular] + H+ [cytosol] + Pi [cytosol]. HMR_7967, encoded by ABCC1.
- 5alpha-dihydrotestosterone-sulfate [cytosol] ⇌ 5alpha-dihydrotestosterone-sulfate [extracellular]. HMR_7975, no gene assigned.
- testosterone sulfate [cytosol] ⇌ testosterone sulfate [extracellular]. HMR_7979, no gene assigned.
- ATP [cytosol] + etiocholan-3alpha-ol-17-one 3-glucuronide [cytosol] + H2O [cytosol] → ADP [cytosol] + etiocholan-3alpha-ol-17-one 3-glucuronide [extracellular] + H+ [cytosol] + Pi [cytosol]. HMR_7982, encoded by ABCC1.
- 16-glucuronide-estriol [cytosol] + ATP [cytosol] + H2O [cytosol] → 16-glucuronide-estriol [extracellular] + ADP [cytosol] + H+ [cytosol] + Pi [cytosol]. HMR_7986, encoded by ABCC1.
- 5alpha-dihydrotestosterone-glucuronide [cytosol] + ATP [cytosol] + H2O [cytosol] → 5alpha-dihydrotestosterone-glucuronide [extracellular] + ADP [cytosol] + H+ [cytosol] + Pi [cytosol]. HMR_7990, encoded by ABCC1.
- vitamin D2 [cytosol] ⇌ vitamin D2 [extracellular]. HMR_7994, no gene assigned.
- 25-hydroxyvitamin D2 [cytosol] ⇌ 25-hydroxyvitamin D2 [extracellular]. HMR_7997, no gene assigned.
- calcidiol [cytosol] ⇌ calcidiol [extracellular]. HMR_8010, no gene assigned.
- [protein]-L-lysine [cytosol] ⇌ [protein]-L-lysine [extracellular]. HMR 8023, no gene assigned.
- [protein]-L-lysine [extracellular] ⇌ [protein]-L-lysine [nucleus]. Peptide (Lysine) Nuclear Transport via Diffusion (EC 3.1.4.17), no gene assigned.
- [protein]-L-lysine [cytosol] ⇌ [protein]-L-lysine [nucleus]. HMR_8024, no gene assigned.
- debrisoquin [cytosol] ⇌ debrisoquin [extracellular]. HMR_8031, encoded by SLC22A2.
- 4-hydroxy-debrisoquine [cytosol] ⇌ 4-hydroxy-debrisoquine [extracellular]. HMR_8033, no gene assigned.
- 4-nitrocatechol [cytosol] ⇌ 4-nitrocatechol [extracellular]. HMR_8035, no gene assigned.
- coumarin [cytosol] ⇌ coumarin [extracellular]. HMR_8039, no gene assigned.
- umbelliferone [cytosol] ⇌ umbelliferone [extracellular]. HMR_8041, no gene assigned.
- antipyrine [cytosol] ⇌ antipyrine [extracellular]. HMR_8042, no gene assigned.
- edaravone [cytosol] ⇌ edaravone [extracellular]. HMR_8044, no gene assigned.
- omeprazole [cytosol] ⇌ omeprazole [extracellular]. HMR_8045, no gene assigned.
- 5-hydroxy-omeprazole [cytosol] ⇌ 5-hydroxy-omeprazole [extracellular]. HMR_8047, no gene assigned.
- paclitaxel [cytosol] ⇌ paclitaxel [extracellular]. HMR_8048, no gene assigned.
- 6-hydroxypaclitaxel [cytosol] ⇌ 6-hydroxypaclitaxel [extracellular]. HMR_8050, no gene assigned.
- tolbutamide [cytosol] ⇌ tolbutamide [extracellular]. HMR_8051, no gene assigned.
- 4-hydroxy-tolbutamide [cytosol] ⇌ 4-hydroxy-tolbutamide [extracellular]. HMR_8053, no gene assigned.
- nifedipine [cytosol] ⇌ nifedipine [extracellular]. HMR_8054, no gene assigned.
- hydroxy-nifedipine [cytosol] ⇌ hydroxy-nifedipine [extracellular]. HMR 8056, no gene assigned.
- ebastine [cytosol] ⇌ ebastine [extracellular]. HMR_8057, no gene assigned.
- hydroxylated-ebastine [cytosol] ⇌ hydroxylated-ebastine [extracellular]. HMR_8061, no gene assigned.
- deoxyribose [cytosol] ⇌ deoxyribose [extracellular]. HMR_8073, no gene assigned.
- 2-methylcitrate [cytosol] ⇌ 2-methylcitrate [extracellular]. HMR_8079, no gene assigned.
- 3,4-dihydroxyphenylethyleneglycol [cytosol] ⇌ 3,4-dihydroxyphenylethyleneglycol [extracellular]. HMR_8080, no gene assigned.
- norepinephrine sulfate [cytosol] → norepinephrine sulfate [extracellular]. HMR_8095, no gene assigned.
- 4-nitrophenyl-sulfate [cytosol] ⇌ 4-nitrophenyl-sulfate [extracellular]. HMR_8101, no gene assigned.
- 4-pyridoxate [cytosol] + ATP [cytosol] + H2O [cytosol] → 4-pyridoxate [extracellular] + ADP [cytosol] + H+ [cytosol] + Pi [cytosol]. HMR_8103, no gene assigned.
- 5-alpha-dihydrotestosterone [cytosol] ⇌ 5-alpha-dihydrotestosterone [extracellular]. HMR_8104, no gene assigned.
- gal-glcnac-gal-globoside [cytosol] ⇌ gal-glcnac-gal-globoside [extracellular]. HMR_8154, no gene assigned.
- sialyl(1,3)-sialyl(2,6)-galactosylgloboside [cytosol] ⇌ sialyl(1,3)-sialyl(2,6)-galactosylgloboside [extracellular]. HMR_8158, no gene assigned.
- sialyl(2,3)-sialyl(2,6)-galactosylgloboside [cytosol] ⇌ sialyl(2,3)-sialyl(2,6)-galactosylgloboside [extracellular]. HMR_8161, no gene assigned.
- disialylgalactosylgloboside [cytosol] ⇌ disialylgalactosylgloboside [extracellular]. HMR_8164, no gene assigned.
- digalactosylceramidesulfate [cytosol] ⇌ digalactosylceramidesulfate [extracellular]. HMR_8214, no gene assigned.
- fucosyl-galactosylgloboside [cytosol] ⇌ fucosyl-galactosylgloboside [extracellular]. HMR_8223, no gene assigned.
- acetyl-CoA [cytosol] ⇌ acetyl-CoA [Golgi apparatus]. HMR_8225, encoded by SLC33A1.
- 9-O-acetylated-GD3 [cytosol] ⇌ 9-O-acetylated-GD3 [extracellular]. HMR_8229, no gene assigned.
- 9-O-acetylated-GT3 [cytosol] ⇌ 9-O-acetylated-GT3 [extracellular]. HMR_8231, no gene assigned.
- sphinganine-1-phosphate [cytosol] ⇌ sphinganine-1-phosphate [extracellular]. HMR_8240, no gene assigned.
- sphingosylphosphorylcholine [cytosol] ⇌ sphingosylphosphorylcholine [extracellular]. HMR_8247, no gene assigned.
- galgalgalthcrm heparan sulfate [cytosol] ⇌ galgalgalthcrm heparan sulfate [extracellular]. HMR_8253, no gene assigned.
- fucacgalfucgalacglcgalgluside heparan sulfate [cytosol] ⇌ fucacgalfucgalacglcgalgluside heparan sulfate [extracellular]. HMR_8266, no gene assigned.
- fucgalfucgalacglcgalgluside heparan sulfate [cytosol] ⇌ fucgalfucgalacglcgalgluside heparan sulfate [extracellular]. HMR_8270, no gene assigned.
- glycolipid [cytosol] ⇌ glycolipid [extracellular]. HMR_8273, no gene assigned.
- galfuc12gal14acglcgalgluside heparan sulfate [cytosol] ⇌ galfuc12gal14acglcgalgluside heparan sulfate [extracellular]. HMR_8283, no gene assigned.
- type III A glycolipid [cytosol] ⇌ type III A glycolipid [extracellular]. HMR_8290, no gene assigned.
- type IIIAb [cytosol] ⇌ type IIIAb [extracellular]. HMR_8297, no gene assigned.
- galfucgalacglcgal14acglcgalgluside heparan sulfate [cytosol] ⇌ galfucgalacglcgal14acglcgalgluside heparan sulfate [extracellular]. HMR_8300, no gene assigned.
- galgalfucfucgalacglcgalacglcgal14acglcgalgluside heparan sulfate [cytosol] ⇌ galgalfucfucgalacglcgalacglcgal14acglcgalgluside heparan sulfate [extracellular]. HMR_8304, no gene assigned.
- fucfucfucgalacglc13galacglcgal14acglcgalgluside heparan sulfate [cytosol] ⇌ fucfucfucgalacglc13galacglcgal14acglcgalgluside heparan sulfate [extracellular]. HMR_8311, no gene assigned.
- fucfuc132galacglcgal14acglcgalgluside heparan sulfate [cytosol] ⇌ fucfuc132galacglcgal14acglcgalgluside heparan sulfate [extracellular]. HMR_8313, no gene assigned.
- fucfucfucgalacglcgal14acglcgalgluside heparan sulfate [cytosol] ⇌ fucfucfucgalacglcgal14acglcgalgluside heparan sulfate [extracellular]. HMR_8315, no gene assigned.
- IV3Neu5Ac,III4Fuc-Lc4Cer [cytosol] ⇌ IV3Neu5Ac,III4Fuc-Lc4Cer [extracellular]. HMR_8321, no gene assigned.
- lacto-N-fucopentaosyl-III-ceramide [cytosol] ⇌ lacto-N-fucopentaosyl-III-ceramide [extracellular]. HMR_8324, no gene assigned.
- 3,8-LD1 [cytosol] ⇌ 3,8-LD1 [extracellular]. HMR_8329, no gene assigned.
- III3Fuc-nLc6Cer [cytosol] ⇌ III3Fuc-nLc6Cer [extracellular]. HMR_8336, no gene assigned.
- VI3NeuAc-nLc6Cer [cytosol] ⇌ VI3NeuAc-nLc6Cer [extracellular]. HMR_8339, no gene assigned.
- L-arabinose [cytosol] ⇌ L-arabinose [extracellular]. HMR_8340, no gene assigned.
- L-arabitol [cytosol] → L-arabitol [extracellular]. HMR_8343, no gene assigned.
- chitin-component [cytosol] ⇌ chitin-component [extracellular]. HMR 8374, no gene assigned.
- H2O2 [cytosol] ⇌ H2O2 [extracellular]. HMR_8408, no gene assigned.
- 2,6-dimethylheptanoyl-carnitine [cytosol] ⇌ 2,6-dimethylheptanoyl-carnitine [extracellular]. HMR_8420, no gene assigned.
- 1-alkyl-2-lysoglycerol-3-phosphocholine [cytosol] ⇌ 1-alkyl-2-lysoglycerol-3-phosphocholine [extracellular]. HMR_8520, no gene assigned.
- tyramine-O-sulfate [cytosol] → tyramine-O-sulfate [extracellular]. HMR_8536, no gene assigned.
- maltodecaose [cytosol] ⇌ maltodecaose [extracellular]. HMR 8567, no gene assigned.
- maltose [cytosol] ⇌ maltose [extracellular]. HMR_8586, encoded by SLC2A3.
- androsterone [cytosol] ⇌ androsterone [extracellular]. HMR_8593, no gene assigned.
- limonene [cytosol] ⇌ limonene [extracellular]. HMR_8595, no gene assigned.
- (-)-trans-carveol [cytosol] ⇌ (-)-trans-carveol [extracellular]. HMR_8597, no gene assigned.
- perillyl alcohol [cytosol] ⇌ perillyl alcohol [extracellular]. HMR_8599, no gene assigned.
- (+)-alpha-pinene [cytosol] ⇌ (+)-alpha-pinene [extracellular]. HMR_8600, no gene assigned.
- alpha-pinene-oxide [cytosol] ⇌ alpha-pinene-oxide [extracellular]. HMR_8602, no gene assigned.
- aquacob(III)alamin [extracellular] → aquacob(III)alamin [cytosol]. HMR_8612, no gene assigned.
- cytosine [cytosol] ⇌ cytosine [extracellular]. HMR_8636, encoded by SLC29A2.
- cortisol [cytosol] ⇌ cortisol [extracellular]. HMR_8678, no gene assigned.
- corticosterone [cytosol] ⇌ corticosterone [extracellular]. HMR_8679, no gene assigned.
- 3-mercaptolactate-cysteine-disulfide [cytosol] → 3-mercaptolactate-cysteine-disulfide [extracellular]. HMR_8686, no gene assigned.
- beta-carotene [cytosol] ⇌ beta-carotene [extracellular]. HMR_8696, no gene assigned.
- dopamine-3-O-sulfate [cytosol] → dopamine-3-O-sulfate [extracellular]. HMR_8723, no gene assigned.
- 3 Na+ [extracellular] + selenate [extracellular] → 3 Na+ [cytosol] + selenate [cytosol]. HMR_8732, encoded by SLC13A1.
- D-tagatose [extracellular] → D-tagatose [cytosol]. HMR_8760, no gene assigned.
- phenylacetylglutamine [cytosol] ⇌ phenylacetylglutamine [extracellular]. HMR_8797, no gene assigned.
- dehydroascorbic acid [cytosol] ⇌ dehydroascorbic acid [extracellular]. HMR_8846, encoded by SLC2A1 or SLC2A4 or SLC2A3.
- 3,5,3-triiodothyronine-4-sulfate [cytosol] → 3,5,3-triiodothyronine-4-sulfate [extracellular]. HMR_8849, no gene assigned.
- ATP [cytosol] + H2O [cytosol] + testosterone glucuronide [cytosol] → ADP [cytosol] + H+ [cytosol] + Pi [cytosol] + testosterone glucuronide [extracellular]. HMR_8850, encoded by ABCC1.
- testosterone [cytosol] ⇌ testosterone [extracellular]. HMR_8852, no gene assigned.
- 3 Na+ [extracellular] + thiosulfate [extracellular] → 3 Na+ [cytosol] + thiosulfate [cytosol]. HMR_8853, encoded by SLC13A1.
- thromboxane A2 [cytosol] ⇌ thromboxane A2 [extracellular]. HMR_8854, no gene assigned.
- 12-hydroxydodecanoic acid [cytosol] ⇌ 12-hydroxydodecanoic acid [extracellular]. HMR_8863, no gene assigned.
- 14-hydroxytetradecanoic acid [cytosol] ⇌ 14-hydroxytetradecanoic acid [extracellular]. HMR_8864, no gene assigned.
- 16-hydroxyhexadecanoic acid [cytosol] ⇌ 16-hydroxyhexadecanoic acid [extracellular]. HMR_8865, no gene assigned.
- 19-hydroxytestosterone [cytosol] ⇌ 19-hydroxytestosterone [extracellular]. HMR_8866, no gene assigned.
- aflatoxin B1-exo-8,9-epoxide [cytosol] ⇌ aflatoxin B1-exo-8,9-epoxide [extracellular]. HMR_8869, no gene assigned.
- estradiol-17beta [cytosol] ⇌ estradiol-17beta [extracellular]. HMR_8870, no gene assigned.
- IV3NeuAc,III3Fuc-nLc4Cer [cytosol] ⇌ IV3NeuAc,III3Fuc-nLc4Cer [extracellular]. HMR_8873, no gene assigned.
- globoside [cytosol] ⇌ globoside [extracellular]. HMR_8878, no gene assigned.
- GD1beta [cytosol] ⇌ GD1beta [extracellular]. HMR_8881, no gene assigned.
- GD1c [cytosol] ⇌ GD1c [extracellular]. HMR_8883, no gene assigned.
- betaine [extracellular] + 2 Na+ [extracellular] → betaine [cytosol] + 2 Na+ [cytosol]. HMR_8889, encoded by ENSMMUG00000061421.
- ATP [cytosol] + H2O [cytosol] + K+ [extracellular] → ADP [cytosol] + H+ [cytosol] + K+ [cytosol] + Pi [cytosol]. HMR_8892 (EC 3.6.3.10), encoded by (ATP4A and ATP4B) or (ATP12A and ATP4B).
- glycerate [cytosol] → glycerate [extracellular]. HMR_8893, no gene assigned.
- GP1calpha [cytosol] ⇌ GP1calpha [extracellular]. HMR_8896, no gene assigned.
- GP1c [cytosol] ⇌ GP1c [extracellular]. HMR_8898, no gene assigned.
- GQ1balpha [cytosol] ⇌ GQ1balpha [extracellular]. HMR_8899, no gene assigned.
- GQ1b [cytosol] ⇌ GQ1b [extracellular]. HMR_8901, no gene assigned.
- GT1a [cytosol] ⇌ GT1a [extracellular]. HMR_8903, no gene assigned.
- 4-hydroxy-17beta-estradiol [cytosol] ⇌ 4-hydroxy-17beta-estradiol [extracellular]. HMR_8905, no gene assigned.
- 4-hydroxyphenylacetate [cytosol] ⇌ 4-hydroxyphenylacetate [extracellular]. HMR_8907, no gene assigned.
- lactose [Golgi apparatus] → lactose [cytosol]. HMR_8913, no gene assigned.
- lactose [cytosol] ⇌ lactose [lysosome]. HMR_8763, no gene assigned.
- Na+ [extracellular] + NH3 [cytosol] → Na+ [cytosol] + NH3 [extracellular]. HMR_8925, encoded by SLC9A3 or SLC9A2 or SLC9A1.
- (1R,2S)-naphthalene 1,2-oxide [cytosol] ⇌ (1R,2S)-naphthalene 1,2-oxide [extracellular]. HMR_8927, no gene assigned.
- progesterone [cytosol] ⇌ progesterone [extracellular]. HMR_8931, no gene assigned.
- XTP [cytosol] ⇌ XTP [extracellular]. HMR_9173, no gene assigned.
- itaconate [cytosol] ⇌ itaconate [extracellular]. HMR 9175, no gene assigned.
- estriol [cytosol] ⇌ estriol [extracellular]. HMR 9176, no gene assigned.
- D-arginine [cytosol] ⇌ D-arginine [extracellular]. HMR_9182, no gene assigned.
- ADP-glucose [cytosol] ⇌ ADP-glucose [extracellular]. HMR_9183, no gene assigned.
- ADP-mannose [cytosol] ⇌ ADP-mannose [extracellular]. HMR 9184, no gene assigned.
- D-ribulose [cytosol] ⇌ D-ribulose [extracellular]. HMR 9185, no gene assigned.
- glucose-1,6-bisphosphate [cytosol] ⇌ glucose-1,6-bisphosphate [extracellular]. HMR 9187, no gene assigned.
- hyodeoxycholate [cytosol] ⇌ hyodeoxycholate [extracellular]. HMR 9188, no gene assigned.
- glycodeoxycholate [cytosol] ⇌ glycodeoxycholate [extracellular]. HMR 9189, no gene assigned.
- agmatine [cytosol] ⇌ agmatine [extracellular]. HMR_9193, encoded by SLC22A2.
- Fe3+ [extracellular] → Fe3+ [cytosol]. HMR_9196, encoded by HEPH or SLC40A1.
- lipoic acid [extracellular] + 2 Na+ [extracellular] → lipoic acid [cytosol] + 2 Na+ [cytosol]. HMR 9608, encoded by SLC5A6.
- Na+ [extracellular] + succinate [extracellular] → Na+ [cytosol] + succinate [cytosol]. Na+/succinate symporter, encoded by SLC13A2.
- L-iduronic acid [cytosol] → L-iduronic acid [extracellular]. HMR_9636, no gene assigned.
- 5-deoxyadenosine [cytosol] ⇌ 5-deoxyadenosine [extracellular]. HMR_9637, no gene assigned.
- 4-aminobutanal [cytosol] ⇌ 4-aminobutanal [extracellular]. HMR 9638, no gene assigned.
- alloxan [cytosol] ⇌ alloxan [extracellular]. HMR 9639, no gene assigned.
- sphingosine [cytosol] ⇌ sphingosine [extracellular]. HMR_9641, no gene assigned.
- ADP-ribose-2-phosphate [cytosol] ⇌ ADP-ribose-2-phosphate [extracellular]. HMR 9642, no gene assigned.
- G00040 [cytosol] ⇌ G00040 [extracellular]. HMR_9643, no gene assigned.
- G00079 [cytosol] ⇌ G00079 [extracellular]. HMR 9644, no gene assigned.
- G00082 [cytosol] ⇌ G00082 [extracellular]. HMR_9645, no gene assigned.
- V3(NeuAc)2-Gb5Cer [cytosol] ⇌ V3(NeuAc)2-Gb5Cer [extracellular]. HMR 9647, no gene assigned.
- G00086 [cytosol] ⇌ G00086 [extracellular]. HMR_9651, no gene assigned.
- homovanillate [cytosol] → homovanillate [extracellular]. HMR 9652, no gene assigned.
- 4-hydroxyretinoic acid [cytosol] ⇌ 4-hydroxyretinoic acid [extracellular]. HMR 9656, no gene assigned.
- 3-deoxy-D-glycero-D-galacto-2-nonulosonic acid [cytosol] ⇌ 3-deoxy-D-glycero-D-galacto-2-nonulosonic acid [extracellular]. HMR 9657, no gene assigned.
- eumelanin [cytosol] ⇌ eumelanin [extracellular]. HMR_9659, no gene assigned.
- dolichol [cytosol] → dolichol [extracellular]. HMR 9720, no gene assigned.
- glycogen [cytosol] ⇌ glycogen [extracellular]. HMR_9728, no gene assigned.
- D-glucitol [cytosol] ⇌ D-glucitol [extracellular]. HMR_4312, encoded by ARCN1 or COPB2 or COPG2 or COPG1 or COPB1 or COPA or COPE.
- creatine-phosphate [mitochondria] → creatine-phosphate [cytosol]. HMR_8430, no gene assigned.
- creatine-phosphate [cytosol] ⇌ creatine-phosphate [extracellular]. Transport of Creatine Phosphate, Extracellular (Assumed Diffusion), no gene assigned.
- (S)-3-sulfolactate [mitochondria] → (S)-3-sulfolactate [cytosol]. HMR_8070, no gene assigned.
- (S)-3-sulfolactate [cytosol] → (S)-3-sulfolactate [extracellular]. HMR_8071, no gene assigned.
- SAM [cytosol] → SAM [mitochondria]. HMR_9015, encoded by SLC25A26. PMID 14674884.
- CDP [cytosol] → CDP [mitochondria]. HMR 9019, no gene assigned.
- FAD [cytosol] → FAD [mitochondria]. HMR_9020, encoded by SLC25A32. PMID 32166001.
- pentanoyl-CoA [cytosol] ⇌ pentanoyl-CoA [mitochondria]. HMR 0166, no gene assigned.
- heptanoyl-CoA [cytosol] ⇌ heptanoyl-CoA [mitochondria]. HMR 0172, no gene assigned.
- octanoyl-CoA [cytosol] ⇌ octanoyl-CoA [mitochondria]. HMR_0175, no gene assigned.
- nonanoyl-CoA [cytosol] ⇌ nonanoyl-CoA [mitochondria]. HMR 0178, no gene assigned.
- decanoyl-CoA [cytosol] ⇌ decanoyl-CoA [mitochondria]. HMR 0182, no gene assigned.
- undecanoyl-CoA [cytosol] ⇌ undecanoyl-CoA [mitochondria]. HMR 0185, no gene assigned.
- acyl-CoA pool [cytosol] → acyl-CoA pool [mitochondria]. HMR_0578, no gene assigned. PMID 1550861.
- CL pool [cytosol] ⇌ CL pool [mitochondria]. HMR 0587, no gene assigned.
- 5(S)-HPETE [cytosol] ⇌ 5(S)-HPETE [mitochondria]. HMR 0962, no gene assigned.
- 5-oxo-6-trans-LTB4 [cytosol] ⇌ 5-oxo-6-trans-LTB4 [mitochondria]. HMR_1145, no gene assigned.
- 3-oxo-10(R)-hydroxy-octadeca-(6E,8E,12Z)-trienoate [cytosol] ⇌ 3-oxo-10(R)-hydroxy-octadeca-(6E,8E,12Z)-trienoate [mitochondria]. HMR_1173, no gene assigned.
- 5-oxo-(6E)-12-epi-LTB4 [cytosol] ⇌ 5-oxo-(6E)-12-epi-LTB4 [mitochondria]. HMR_1187, no gene assigned.
- 3-oxo-10(S)-hydroxy-octadeca-(6E,8E,12Z)-trienoate [cytosol] ⇌ 3-oxo-10(S)-hydroxy-octadeca-(6E,8E,12Z)-trienoate [mitochondria]. HMR_1215, no gene assigned.
- 20-COOH-10,11-dihydro-LTB4 [cytosol] ⇌ 20-COOH-10,11-dihydro-LTB4 [mitochondria]. HMR 1243, no gene assigned.
- 10,11-dihydro-LTB4-CoA [cytosol] → 10,11-dihydro-LTB4-CoA [mitochondria]. HMR_1267, no gene assigned.
- 10,11-dihydro-12-epi-LTB4 [cytosol] ⇌ 10,11-dihydro-12-epi-LTB4 [mitochondria]. HMR 1284, no gene assigned.
- HMG-CoA [cytosol] ⇌ HMG-CoA [mitochondria]. HMR_1572, no gene assigned.
- 5beta-cholestan-3alpha,7alpha,12alpha-triol [cytosol] ⇌ 5beta-cholestan-3alpha,7alpha,12alpha-triol [mitochondria]. HMR_1602, no gene assigned. PMID 12543708.
- cholesterol-STAR [cytosol] ⇌ cholesterol-STAR [mitochondria]. HMR_1925, no gene assigned.
- isocaproic-aldehyde [mitochondria] → isocaproic-aldehyde [cytosol]. HMR_1930, no gene assigned.
- isocaproic-aldehyde [cytosol] ⇌ isocaproic-aldehyde [extracellular]. HMR_8100, no gene assigned.
- isocaproic-aldehyde [cytosol] ⇌ isocaproic-aldehyde [endoplasmic reticulum]. 4-Methylpentanal Transport, Endoplasmatic Reticulum, no gene assigned. PMID 8428987.